Entner-Doudoroff pathway in Martinezella paranaensis

Class: Carbohydrate metabolism. Proteins placed by automatic annotation (unreviewed entries).

Member: phosphogluconate dehydratase (EC 4.2.1.12). Genes: edd (GGD50_000070, A0A7W8XLM3)
  6-phospho-D-gluconate = 2-dehydro-3-deoxy-6-phospho-D-gluconate + H2O [RHEA:17277]
